Lipoprotein biosynthesis (diacylglyceryl transfer) in Pseudomonas borbori

Class: Protein modification. Proteins placed by automatic annotation (unreviewed entries).

Member: phosphatidylglycerol--prolipoprotein diacylglyceryl transferase (EC 2.5.1.145). Genes: lgt (SAMN05216190_11771, A0A1I5SU97)
  L-cysteinyl-[prolipoprotein] + a 1,2-diacyl-sn-glycero-3-phospho-(1'-sn-glycerol) = an S-1,2-diacyl-sn-glyceryl-L-cysteinyl-[prolipoprotein] + sn-glycerol 1-phosphate + H(+) [RHEA:56712]
